One subsystem of Gut microbiome atlas model msp_0505, a genome-scale metabolic model of unclassified Oscillibacter (metagenomic species pangenome msp_0505): 4 reactions.
The model file names no subsystems; reactions are grouped by the subsystem or pathway that their identifiers have in BiGG, VMH, KEGG or MetaCyc, so a group may be only a fragment of its pathway.

1. L-Leucine:2-oxoglutarate aminotransferase, EC 2.6.1.42, 2.6.1.6, 2.6.1.67
   2-Oxoglutarate + L-Leucine ⇌ L-Glutamate + 4MOP  (cytosol)

2. L-Valine:2-oxoglutarate aminotransferase, EC 2.6.1.42, 2.6.1.6
   2-Oxoglutarate + L-Valine ⇌ L-Glutamate + 3-Methyl-2-oxobutanoate  (cytosol)

3. L-Isoleucine:2-oxoglutarate aminotransferase, EC 2.6.1.42
   2-Oxoglutarate + L-Isoleucine ⇌ L-Glutamate + 3MOP  (cytosol)

4. (S)-3-Hydroxy-3-methylglutaryl-CoA hydro-lyase, EC 4.2.1.18
   HMG-CoA ⇌ H2O + 3-Methylglutaconyl-CoA  (cytosol)

Subsystem: Valine, leucine and isoleucine degradation